Organism: Burkholderia multivorans ATCC 17616. Proteins placed by automatic annotation (unreviewed entries).

Other members. Genes: catB (BMULJ_03554, A0A0H3KJM4), catB (BMULJ_05290, A0A0H3KP52)

Pathway: 3-chlorocatechol degradation (aromatic compound metabolism) in Burkholderia multivorans ATCC 17616.
